Organism: Leisingera methylohalidivorans DSM 14336. Proteins placed by automatic annotation (unreviewed entries).

Sub-pathway: pyridoxine 5'-phosphate from D-erythrose 4-phosphate
Step 4 of 5: 4-hydroxythreonine-4-phosphate dehydrogenase (EC 1.1.1.262). Genes: pdxA (METH_10710, V9VUT8)
  4-(phosphooxy)-L-threonine + NAD(+) = 3-amino-2-oxopropyl phosphate + CO2 + NADH [RHEA:32275]
Step 5 of 5: pyridoxine 5'-phosphate synthase (EC 2.6.99.2). Genes: pdxJ (METH_00755, V9VN37), pdxJ (METH_10720, V9VW24)
  3-amino-2-oxopropyl phosphate + 1-deoxy-D-xylulose 5-phosphate = pyridoxine 5'-phosphate + phosphate + 2 H2O + H(+) [RHEA:15265]

Pathway: pyridoxine 5'-phosphate biosynthesis (cofactor biosynthesis) in Leisingera methylohalidivorans DSM 14336.
